Acetoin degradation in Streptomyces cupreus

Class: Ketone degradation. Proteins placed by automatic annotation (unreviewed entries).

Other members. Genes: H4N64_30870 (A0A7X1J7Y6)
